IMP biosynthesis via salvage pathway in Brucella thiophenivorans

Class: Purine metabolism. Proteins placed by automatic annotation (unreviewed entries).

Sub-pathway: IMP from hypoxanthine
Step 1 of 1: hypoxanthine phosphoribosyltransferase (EC 2.4.2.8). Genes: hpt (CEV31_0938, A0A256G0M2)
  GMP + diphosphate = guanine + 5-phospho-alpha-D-ribose 1-diphosphate [RHEA:25424]
  IMP + diphosphate = hypoxanthine + 5-phospho-alpha-D-ribose 1-diphosphate [RHEA:17973]
